TRNA-queuosine biosynthesis in Butyrivibrio fibrisolvens

Class: tRNA modification. Proteins placed by automatic annotation (unreviewed entries).

Member: tRNA-guanosine(34) preQ1 transglycosylase (EC 2.4.2.29). Genes: tgt (CPT75_17005, A0A317G608)
  7-aminomethyl-7-carbaguanine + guanosine(34) in tRNA = 7-aminomethyl-7-carbaguanosine(34) in tRNA + guanine [RHEA:24104]
Member: S-adenosylmethionine:tRNA ribosyltransferase-isomerase (EC 2.4.99.17). Genes: queA (CPT75_12370, A0A317G5T0)
  7-aminomethyl-7-carbaguanosine(34) in tRNA + S-adenosyl-L-methionine = epoxyqueuosine(34) in tRNA + adenine + L-methionine + 2 H(+) [RHEA:32155]
Member: epoxyqueuosine reductase (EC 1.17.99.6). Genes: queH (CPT75_10085, A0A317G563)
  epoxyqueuosine(34) in tRNA + AH2 = queuosine(34) in tRNA + A + H2O [RHEA:32159]
